# Purine metabolism - Kushneria konosiri
KEGG pathway kus00230
Organism: Kushneria konosiri (Prokaryotes > Bacteria > other Gammaproteobacteria > Kushneria)
Genes are placed on KEGG's reference pathway by orthology. The organism may not use every step.
Class: Metabolism > Nucleotide metabolism

De novo purine biosynthesis, PRPP + glutamine => IMP (module M00048, complete in this genome)
1) 5-Phospho-alpha-D-ribose 1-diphosphate + L-Glutamine => 5-Phosphoribosylamine. 5-Phosphoribosylamine + Diphosphate + L-Glutamate <=> L-Glutamine + 5-Phospho-alpha-D-ribose 1-diphosphate + H2O (R01072, EC 2.4.2.14). Catalysed by amidophosphoribosyltransferase: B9G99_13385.
2) 5-Phosphoribosylamine => 5'-Phosphoribosylglycinamide. ATP + 5-Phosphoribosylamine + Glycine <=> ADP + Orthophosphate + 5'-Phosphoribosylglycinamide (R04144, EC 6.3.4.13). Catalysed by phosphoribosylamine---glycine ligase: B9G99_11895.
3) 5'-Phosphoribosylglycinamide => 5'-Phosphoribosyl-N-formylglycinamide. 10-Formyltetrahydrofolate + 5'-Phosphoribosylglycinamide <=> Tetrahydrofolate + 5'-Phosphoribosyl-N-formylglycinamide (R04325, EC 2.1.2.2). Catalysed by phosphoribosylglycinamide formyltransferase 1: B9G99_16025.
4) 5'-Phosphoribosyl-N-formylglycinamide => 2-(Formamido)-N1-(5'-phosphoribosyl)acetamidine. ATP + 5'-Phosphoribosyl-N-formylglycinamide + L-Glutamine + H2O <=> ADP + Orthophosphate + 2-(Formamido)-N1-(5'-phosphoribosyl)acetamidine + L-Glutamate (R04463, EC 6.3.5.3). Catalysed by phosphoribosylformylglycinamidine synthase: B9G99_11440.
5) 2-(Formamido)-N1-(5'-phosphoribosyl)acetamidine => Aminoimidazole ribotide. ATP + 2-(Formamido)-N1-(5'-phosphoribosyl)acetamidine <=> ADP + Orthophosphate + Aminoimidazole ribotide (R04208, EC 6.3.3.1). Catalysed by phosphoribosylformylglycinamidine cyclo-ligase: B9G99_16020.
6) Aminoimidazole ribotide => 5-Carboxyamino-1-(5-phospho-D-ribosyl)imidazole. ATP + Aminoimidazole ribotide + HCO3- <=> ADP + Orthophosphate + 5-Carboxyamino-1-(5-phospho-D-ribosyl)imidazole (R07404, EC 6.3.4.18). Catalysed by 5-(carboxyamino)imidazole ribonucleotide synthase: B9G99_03220.
7) 5-Carboxyamino-1-(5-phospho-D-ribosyl)imidazole <=> 1-(5-Phospho-D-ribosyl)-5-amino-4-imidazolecarboxylate (R07405, EC 5.4.99.18). Catalysed by 5-(carboxyamino)imidazole ribonucleotide mutase: B9G99_03225.
8) 1-(5-Phospho-D-ribosyl)-5-amino-4-imidazolecarboxylate <=> 1-(5'-Phosphoribosyl)-5-amino-4-(N-succinocarboxamide)-imidazole. ATP + 1-(5-Phospho-D-ribosyl)-5-amino-4-imidazolecarboxylate + L-Aspartate <=> ADP + Orthophosphate + 1-(5'-Phosphoribosyl)-5-amino-4-(N-succinocarboxamide)-imidazole (R04591, EC 6.3.2.6). Catalysed by phosphoribosylaminoimidazole-succinocarboxamide synthase: B9G99_11545.
9) 1-(5'-Phosphoribosyl)-5-amino-4-(N-succinocarboxamide)-imidazole <=> 1-(5'-Phosphoribosyl)-5-amino-4-imidazolecarboxamide. 1-(5'-Phosphoribosyl)-5-amino-4-(N-succinocarboxamide)-imidazole <=> Fumarate + 1-(5'-Phosphoribosyl)-5-amino-4-imidazolecarboxamide (R04559, EC 4.3.2.2). Catalysed by adenylosuccinate lyase: B9G99_00965.
10) 1-(5'-Phosphoribosyl)-5-amino-4-imidazolecarboxamide => 1-(5'-Phosphoribosyl)-5-formamido-4-imidazolecarboxamide. 10-Formyltetrahydrofolate + 1-(5'-Phosphoribosyl)-5-amino-4-imidazolecarboxamide <=> Tetrahydrofolate + 1-(5'-Phosphoribosyl)-5-formamido-4-imidazolecarboxamide (R04560, EC 2.1.2.3). Catalysed by phosphoribosylaminoimidazolecarboxamide formyltransferase / IMP cyclohydrolase: B9G99_13635.
11) 1-(5'-Phosphoribosyl)-5-formamido-4-imidazolecarboxamide <=> IMP. IMP + H2O <=> 1-(5'-Phosphoribosyl)-5-formamido-4-imidazolecarboxamide (R01127, EC 3.5.4.10). Catalysed by phosphoribosylaminoimidazolecarboxamide formyltransferase / IMP cyclohydrolase: B9G99_13635.

Adenine ribonucleotide degradation, AMP => Urate (module M00958, complete in this genome)
1) AMP => IMP. Reaction R00181. No gene is listed for this step.
2) IMP => Inosine. IMP + H2O <=> Inosine + Orthophosphate (R01126, EC 3.1.3.5). Catalysed by 5'-nucleotidase: B9G99_05365; 5'/3'-nucleotidase: B9G99_01790.
3) From the substrate of step 1: AMP => Adenosine. AMP + H2O <=> Adenosine + Orthophosphate (R00183, EC 3.1.3.5). Catalysed by 5'-nucleotidase: B9G99_05365; 5'/3'-nucleotidase: B9G99_01790.
4) Adenosine => Inosine. Adenosine + H2O <=> Inosine + Ammonia (R01560, EC 3.5.4.4). Catalysed by adenosine deaminase: B9G99_08925; purine-nucleoside/S-methyl-5'-thioadenosine phosphorylase / adenosine deaminase: B9G99_09645.
5) Inosine <=> Hypoxanthine. Inosine + Orthophosphate <=> Hypoxanthine + alpha-D-Ribose 1-phosphate (R01863, EC 2.4.2.1). Catalysed by purine-nucleoside/S-methyl-5'-thioadenosine phosphorylase / adenosine deaminase: B9G99_09645.
6) Hypoxanthine => Xanthine. Hypoxanthine + NAD+ + H2O <=> Xanthine + NADH + H+ (R01768, EC 1.17.1.4). Catalysed by xanthine dehydrogenase YagR molybdenum-binding subunit: B9G99_08795; xanthine dehydrogenase YagS FAD-binding subunit: B9G99_08790, B9G99_08805; xanthine dehydrogenase small subunit: B9G99_09320; xanthine dehydrogenase large subunit: B9G99_09315; xanthine dehydrogenase YagT iron-sulfur-binding subunit: B9G99_08785, B9G99_08800.
7) Xanthine => Urate. Xanthine + NAD+ + H2O <=> Urate + NADH + H+ (R02103, EC 1.17.1.4). Catalysed by xanthine dehydrogenase YagR molybdenum-binding subunit: B9G99_08795; xanthine dehydrogenase YagS FAD-binding subunit: B9G99_08790, B9G99_08805; xanthine dehydrogenase small subunit: B9G99_09320; xanthine dehydrogenase large subunit: B9G99_09315; xanthine dehydrogenase YagT iron-sulfur-binding subunit: B9G99_08785, B9G99_08800.

Guanine ribonucleotide biosynthesis, IMP => GDP,GTP (module M00050, complete in this genome)
1) IMP => Xanthosine 5'-phosphate. IMP + NAD+ + H2O <=> Xanthosine 5'-phosphate + NADH + H+ (R01130, EC 1.1.1.205). Catalysed by IMP dehydrogenase: B9G99_11110.
2) Xanthosine 5'-phosphate => GMP. ATP + Xanthosine 5'-phosphate + Ammonia <=> AMP + Diphosphate + GMP (R01230, EC 6.3.5.2). Catalysed by GMP synthase (glutamine-hydrolysing): B9G99_11115. Alternatively: ATP + Xanthosine 5'-phosphate + L-Glutamine + H2O <=> AMP + Diphosphate + GMP + L-Glutamate (R01231, EC 6.3.5.2). Catalysed by GMP synthase (glutamine-hydrolysing): B9G99_11115.
3) GMP <=> GDP. ATP + GMP <=> ADP + GDP (R00332, EC 2.7.4.8). Catalysed by guanylate kinase: B9G99_05880.
4) GDP <=> GTP. ATP + GDP <=> ADP + GTP (R00330, EC 2.7.4.6). Catalysed by nucleoside-diphosphate kinase: B9G99_09990.

Adenine ribonucleotide biosynthesis, IMP => ADP,ATP (module M00049, complete in this genome)
1) IMP => N6-(1,2-Dicarboxyethyl)-AMP. GTP + IMP + L-Aspartate <=> GDP + Orthophosphate + N6-(1,2-Dicarboxyethyl)-AMP (R01135, EC 6.3.4.4). Catalysed by adenylosuccinate synthase: B9G99_01060.
2) N6-(1,2-Dicarboxyethyl)-AMP => AMP. N6-(1,2-Dicarboxyethyl)-AMP <=> Fumarate + AMP (R01083, EC 4.3.2.2). Catalysed by adenylosuccinate lyase: B9G99_00965.
3) AMP <=> ADP. ATP + AMP <=> 2 ADP (R00127, EC 2.7.4.3). Catalysed by adenylate kinase: B9G99_11575.
4) ADP <=> ATP. ATP + NDP <=> ADP + Nucleoside triphosphate (R00331, EC 2.7.4.6). Catalysed by nucleoside-diphosphate kinase: B9G99_09990.

Deoxyribonucleotide biosynthesis, ADP/GDP/CDP/UDP => dATP/dGTP/dCTP/dUTP (module M00053, complete in this genome)
1) ADP => dADP. dADP + Thioredoxin disulfide + H2O <=> Thioredoxin + ADP (R02017, EC 1.17.4.1). Catalysed by ribonucleoside-diphosphate reductase alpha chain: B9G99_09730; ribonucleoside-diphosphate reductase beta chain: B9G99_09725.
2) dADP <=> dATP. ATP + dADP <=> ADP + dATP (R01137, EC 2.7.4.6). Catalysed by nucleoside-diphosphate kinase: B9G99_09990.
3) New starting compound: GDP => dGDP. dGDP + Thioredoxin disulfide + H2O <=> GDP + Thioredoxin (R02019, EC 1.17.4.1). Catalysed by ribonucleoside-diphosphate reductase alpha chain: B9G99_09730; ribonucleoside-diphosphate reductase beta chain: B9G99_09725.
4) dGDP <=> dGTP. ATP + dGDP <=> ADP + dGTP (R01857, EC 2.7.4.6). Catalysed by nucleoside-diphosphate kinase: B9G99_09990.
5) New starting compound: CDP => dCDP. dCDP + Thioredoxin disulfide + H2O <=> Thioredoxin + CDP (R02024, EC 1.17.4.1). Catalysed by ribonucleoside-diphosphate reductase alpha chain: B9G99_09730; ribonucleoside-diphosphate reductase beta chain: B9G99_09725.
6) dCDP => dCTP. ATP + dCDP <=> ADP + dCTP (R02326, EC 2.7.4.6). Catalysed by nucleoside-diphosphate kinase: B9G99_09990.
7) New starting compound: UDP => dUDP. dUDP + Thioredoxin disulfide + H2O <=> Thioredoxin + UDP (R02018, EC 1.17.4.1). Catalysed by ribonucleoside-diphosphate reductase alpha chain: B9G99_09730; ribonucleoside-diphosphate reductase beta chain: B9G99_09725.
8) dUDP => dUTP. ATP + dUDP <=> ADP + dUTP (R02331, EC 2.7.4.6). Catalysed by nucleoside-diphosphate kinase: B9G99_09990.

Guanine ribonucleotide degradation, GMP => Urate (module M00959, complete in this genome)
1) GMP => Guanosine. GMP + H2O <=> Guanosine + Orthophosphate (R01227, EC 3.1.3.5). Catalysed by 5'-nucleotidase: B9G99_05365; 5'/3'-nucleotidase: B9G99_01790.
2) Guanosine <=> Guanine. Guanosine + Orthophosphate <=> Guanine + alpha-D-Ribose 1-phosphate (R02147, EC 2.4.2.1). Catalysed by purine-nucleoside/S-methyl-5'-thioadenosine phosphorylase / adenosine deaminase: B9G99_09645.
3) Guanine => Xanthine. Guanine + H2O <=> Xanthine + Ammonia (R01676, EC 3.5.4.3). Catalysed by guanine deaminase: B9G99_15150.
4) Xanthine => Urate. Reaction R02103 (B9G99_08795, B9G99_08790, B9G99_08805, B9G99_09320, B9G99_09315, B9G99_08785, B9G99_08800), as in step 7 of module M00958.

Purine degradation, xanthine => urea (module M00546, partly present)
1) Xanthine => Urate. Reaction R02103 (B9G99_08795, B9G99_08790, B9G99_08805, B9G99_09320, B9G99_09315, B9G99_08785, B9G99_08800), as in step 7 of module M00958.
2) Urate => 5-Hydroxyisourate. Urate + NADH + H+ + Oxygen <=> 5-Hydroxyisourate + NAD+ + H2O (R09514, EC 1.14.13.113). Catalysed by FAD-dependent urate hydroxylase: B9G99_09330.
3) 5-Hydroxyisourate => 5-Hydroxy-2-oxo-4-ureido-2,5-dihydro-1H-imidazole-5-carboxylate. 5-Hydroxyisourate + H2O <=> 5-Hydroxy-2-oxo-4-ureido-2,5-dihydro-1H-imidazole-5-carboxylate (R06601, EC 3.5.2.17). Catalysed by 5-hydroxyisourate hydrolase: B9G99_09305, B9G99_06085, B9G99_15160.
4) 5-Hydroxy-2-oxo-4-ureido-2,5-dihydro-1H-imidazole-5-carboxylate => (S)-Allantoin. 5-Hydroxy-2-oxo-4-ureido-2,5-dihydro-1H-imidazole-5-carboxylate <=> (S)-Allantoin + CO2 (R06604, EC 4.1.1.97). Catalysed by 2-oxo-4-hydroxy-4-carboxy-5-ureidoimidazoline decarboxylase: B9G99_09300.
5) (S)-Allantoin <=> Allantoate. (S)-Allantoin + H2O <=> Allantoate (R02425, EC 3.5.2.5). Catalysed by allantoinase: B9G99_07730.
6) Allantoate <=> Urea. Reaction R02422. No gene is listed for this step.

Further reactions
D-Ribose 5-phosphate => 5-Phospho-alpha-D-ribose 1-diphosphate. ATP + D-Ribose 5-phosphate <=> AMP + 5-Phospho-alpha-D-ribose 1-diphosphate (R01049, EC 2.7.6.1). Catalysed by ribose-phosphate pyrophosphokinase: B9G99_16560.
1-(5'-Phosphoribosyl)-5-amino-4-imidazolecarboxamide <=> 5-Amino-4-imidazolecarboxyamide. 1-(5'-Phosphoribosyl)-5-amino-4-imidazolecarboxamide + Diphosphate <=> 5-Amino-4-imidazolecarboxyamide + 5-Phospho-alpha-D-ribose 1-diphosphate (R04378, EC 2.4.2.7). Catalysed by adenine phosphoribosyltransferase: B9G99_15565.
AMP => Adenine. AMP + H2O <=> Adenine + D-Ribose 5-phosphate (R00182, EC 3.2.2.4). Catalysed by pyrimidine/purine-5'-nucleotide nucleosidase: B9G99_15065.
Adenine => Hypoxanthine. Adenine + H2O <=> Hypoxanthine + Ammonia (R01244, EC 3.5.4.2). Catalysed by adenine deaminase: B9G99_01945.
Hypoxanthine => IMP. IMP + Diphosphate <=> Hypoxanthine + 5-Phospho-alpha-D-ribose 1-diphosphate (R01132, EC 2.4.2.8). Catalysed by hypoxanthine phosphoribosyltransferase: B9G99_13825.
dAMP <=> dADP. ATP + dAMP <=> ADP + dADP (R01547, EC 2.7.4.3). Catalysed by adenylate kinase: B9G99_11575.
dAMP <=> Deoxyadenosine. dAMP + H2O <=> Deoxyadenosine + Orthophosphate (R02088, EC 3.1.3.5). Catalysed by 5'-nucleotidase: B9G99_05365; 5'/3'-nucleotidase: B9G99_01790.
Deoxyadenosine => Deoxyinosine. Deoxyadenosine + H2O <=> Deoxyinosine + Ammonia (R02556, EC 3.5.4.4). Catalysed by adenosine deaminase: B9G99_08925.
AMP <=> Adenine. AMP + Diphosphate <=> Adenine + 5-Phospho-alpha-D-ribose 1-diphosphate (R00190, EC 2.4.2.7). Catalysed by adenine phosphoribosyltransferase: B9G99_15565.
Adenosine <=> Adenine. Adenosine + Orthophosphate <=> Adenine + alpha-D-Ribose 1-phosphate (R01561, EC 2.4.2.1). Catalysed by purine-nucleoside/S-methyl-5'-thioadenosine phosphorylase / adenosine deaminase: B9G99_09645.
Xanthine => Xanthosine 5'-phosphate. Xanthosine 5'-phosphate + Diphosphate <=> Xanthine + 5-Phospho-alpha-D-ribose 1-diphosphate (R02142, EC 2.4.2.22, 2.4.2.8). Catalysed by hypoxanthine phosphoribosyltransferase: B9G99_13825; xanthine phosphoribosyltransferase: B9G99_15560.
Xanthosine 5'-phosphate => Xanthosine. Xanthosine 5'-phosphate + H2O <=> Xanthosine + Orthophosphate (R02719, EC 3.1.3.5). Catalysed by 5'-nucleotidase: B9G99_05365; 5'/3'-nucleotidase: B9G99_01790.
(S)-Allantoin <=> (R)(-)-Allantoin (R03925, EC 5.1.99.3). Catalysed by allantoin racemase: B9G99_07735.
Allantoate => (S)-Ureidoglycine. Allantoate + H2O <=> (S)-Ureidoglycine + Ammonia + CO2 (R02423, EC 3.5.3.9). Catalysed by allantoate deiminase: B9G99_07710.
Oxamate => Oxalate + Ammonia. Oxamate + H2O <=> Oxalate + Ammonia (R11617, EC 3.5.1.126). Catalysed by oxamate amidohydrolase: B9G99_00800.
(S)-Ureidoglycine => Glycine + Oxalureate. (S)-Ureidoglycine + Glyoxylate <=> Glycine + Oxalureate (R10908, EC 2.6.1.112). Catalysed by (S)-ureidoglycine---glyoxylate transaminase: B9G99_07705.
P1,P4-Bis(5'-adenosyl)tetraphosphate => ADP. P1,P4-Bis(5'-adenosyl)tetraphosphate + H2O <=> 2 ADP (R00125, EC 3.6.1.41). Catalysed by bis(5'-nucleosyl)-tetraphosphatase (symmetrical): B9G99_11955.
ATP => AMP. ATP + H2O <=> AMP + Diphosphate (R00087, EC 3.6.1.9). Catalysed by nucleoside triphosphate diphosphatase: B9G99_14195.
3',5'-Cyclic AMP => AMP. 3',5'-Cyclic AMP + H2O <=> AMP (R00191, EC 3.1.4.53). Catalysed by 3',5'-cyclic-AMP phosphodiesterase: B9G99_01260.
Guanine => GMP. GMP + Diphosphate <=> Guanine + 5-Phospho-alpha-D-ribose 1-diphosphate (R01229, EC 2.4.2.22, 2.4.2.8). Catalysed by hypoxanthine phosphoribosyltransferase: B9G99_13825; xanthine phosphoribosyltransferase: B9G99_15560.
dGTP => dGMP. dGTP + H2O <=> dGMP + Diphosphate (R01855, EC 3.6.1.-). Catalysed by XTP/dITP diphosphohydrolase: B9G99_05585.
dGMP <=> Deoxyguanosine. dGMP + H2O <=> Deoxyguanosine + Orthophosphate (R01968, EC 3.1.3.5). Catalysed by 5'-nucleotidase: B9G99_05365; 5'/3'-nucleotidase: B9G99_01790.
dGMP <=> dGDP. ATP + dGMP <=> ADP + dGDP (R02090, EC 2.7.4.8). Catalysed by guanylate kinase: B9G99_05880.
N6-Succino-2-amino-2'-deoxyadenylate => dZMP. N6-Succino-2-amino-2'-deoxyadenylate <=> dZMP + Fumarate (R12851, EC 4.3.2.2). Catalysed by adenylosuccinate lyase: B9G99_00965.
dZMP => dZDP. dZMP + ATP <=> dZDP + ADP (R12852, EC 2.7.4.8). Catalysed by guanylate kinase: B9G99_05880.
dZDP => dZTP. dZDP + ATP <=> dZTP + ADP (R12853, EC 2.7.4.6). Catalysed by nucleoside-diphosphate kinase: B9G99_09990.
dGTP => Deoxyguanosine. dGTP + H2O <=> Deoxyguanosine + Triphosphate (R01856, EC 3.1.5.1). Catalysed by dGTPase: B9G99_04725.
GTP => GMP. GTP + H2O <=> GMP + Diphosphate (R00426, EC 3.6.1.9). Catalysed by nucleoside triphosphate diphosphatase: B9G99_14195.
GTP => Guanosine 3'-diphosphate 5'-triphosphate. ATP + GTP <=> AMP + Guanosine 3'-diphosphate 5'-triphosphate (R00429, EC 2.7.6.5). Catalysed by GTP pyrophosphokinase: B9G99_14190; GTP diphosphokinase / guanosine-3',5'-bis(diphosphate) 3'-diphosphatase: B9G99_05870.
Guanosine 3'-diphosphate 5'-triphosphate <=> Guanosine 3',5'-bis(diphosphate). Guanosine 3'-diphosphate 5'-triphosphate + H2O <=> Guanosine 3',5'-bis(diphosphate) + Orthophosphate (R03409, EC 3.6.1.11, 3.6.1.40). Catalysed by exopolyphosphatase / guanosine-5'-triphosphate,3'-diphosphate pyrophosphatase: B9G99_02635.
Guanosine 3',5'-bis(diphosphate) <=> GDP. Guanosine 3',5'-bis(diphosphate) + H2O <=> GDP + Diphosphate (R00336, EC 3.1.7.2). Catalysed by GTP diphosphokinase / guanosine-3',5'-bis(diphosphate) 3'-diphosphatase: B9G99_05870.
IDP <=> ITP. ATP + IDP <=> ADP + ITP (R00722, EC 2.7.4.6). Catalysed by nucleoside-diphosphate kinase: B9G99_09990.
ITP => IMP. ITP + H2O <=> IMP + Diphosphate (R00720, EC 3.6.1.66). Catalysed by XTP/dITP diphosphohydrolase: B9G99_05585; nucleoside triphosphate diphosphatase: B9G99_14195.
ADP-ribose => D-Ribose 5-phosphate. ADP-ribose + H2O <=> AMP + D-Ribose 5-phosphate (R01054, EC 3.6.1.13, 3.6.1.-). Catalysed by ADP-ribose diphosphatase: nudF (B9G99_01270); ADP compounds hydrolase: B9G99_01490.
alpha-D-Ribose 1-phosphate <=> D-Ribose 5-phosphate (R01057, EC 5.4.2.2). Catalysed by phosphoglucomutase: B9G99_05510; phosphomannomutase / phosphoglucomutase: B9G99_02855.
XTP => Xanthosine 5'-phosphate. XTP + H2O <=> Xanthosine 5'-phosphate + Diphosphate (R02720, EC 3.6.1.66). Catalysed by XTP/dITP diphosphohydrolase: B9G99_05585.
dIDP <=> dITP. ATP + dIDP <=> ADP + dITP (R03530, EC 2.7.4.6). Catalysed by nucleoside-diphosphate kinase: B9G99_09990.
dITP => 2'-Deoxyinosine 5'-phosphate. dITP + H2O <=> 2'-Deoxyinosine 5'-phosphate + Diphosphate (R03531, EC 3.6.1.66). Catalysed by XTP/dITP diphosphohydrolase: B9G99_05585.
3'-AMP => Adenosine. 3'-AMP + H2O <=> Adenosine + Orthophosphate (R01562, EC 3.1.3.6). Catalysed by 5'/3'-nucleotidase: B9G99_01790.
Guanosine 3'-phosphate => Guanosine. Guanosine 3'-phosphate + H2O <=> Guanosine + Orthophosphate (R02148, EC 3.1.3.6). Catalysed by 5'/3'-nucleotidase: B9G99_01790.
Sulfate => Adenylyl sulfate. ATP + Sulfate <=> Diphosphate + Adenylyl sulfate (R00529, EC 2.7.7.4). Catalysed by sulfate adenylyltransferase subunit 1: B9G99_01250; sulfate adenylyltransferase subunit 2: B9G99_01255.

Compounds on the reference map, across all species
ATP; ADP; CO2; Ammonia; AMP; GDP; Glycine; DNA; GTP; RNA; Glyoxylate; 3'-Phosphoadenylyl sulfate; Adenosine 3',5'-bisphosphate; Sulfate; L-Glutamine; ITP; Urea; IDP; D-Ribose 5-phosphate; 5-Phospho-alpha-D-ribose 1-diphosphate; IMP; dATP; GMP; Adenine; Carbamoyl phosphate; dADP; Oxalate; Adenosine; Adenylyl sulfate; Guanine; Hypoxanthine; dGTP; HCO3-; Inosine; ADP-ribose; Deoxyguanosine; dAMP; dGDP; dGMP; Urate; Xanthine; Guanosine; Allantoate; Deoxyadenosine; 3',5'-Cyclic AMP; (S)-Ureidoglycolate; alpha-D-Ribose 1-phosphate; Xanthosine 5'-phosphate; XTP; Oxalureate; 3',5'-Cyclic GMP; Guanosine 3',5'-bis(diphosphate); P1,P4-Bis(5'-adenosyl)tetraphosphate; P1,P4-Bis(5'-guanosyl) tetraphosphate; dIDP; dITP; 3'-AMP; Oxamate; Xanthosine; (S)-Ureidoglycine; (R)(-)-Allantoin; (S)-Allantoin; 2',3'-Cyclic AMP; N-Formiminoglycine; 5-Phosphoribosylamine; Aminoimidazole ribotide; Adenosine tetraphosphate; Inosine 5'-tetraphosphate; N6-(1,2-Dicarboxyethyl)-AMP; 5'-Phosphoribosylglycinamide; 5-Amino-4-imidazolecarboxyamide; 5'-Phosphoribosyl-N-formylglycinamide; P1,P4-Bis(5'-xanthosyl) tetraphosphate; Guanosine 3'-diphosphate 5'-triphosphate; 2-(Formamido)-N1-(5'-phosphoribosyl)acetamidine; 1-(5'-Phosphoribosyl)-5-amino-4-imidazolecarboxamide; 1-(5'-Phosphoribosyl)-5-formamido-4-imidazolecarboxamide; 1-(5-Phospho-D-ribosyl)-5-amino-4-imidazolecarboxylate; 1-(5'-Phosphoribosyl)-5-amino-4-(N-succinocarboxamide)-imidazole; 5-Aminoimidazole; Deoxyinosine; Urate-3-ribonucleoside; 5-Ureido-4-imidazole carboxylate; 5-Amino-4-imidazole carboxylate; Acetyl adenylate; Guanosine 3'-phosphate; 2',3'-Cyclic GMP; Imidazolone; 2'-Deoxyinosine 5'-phosphate; P1,P3-Bis(5'-adenosyl) triphosphate; 5'-Benzoylphosphoadenosine; 5'-Butyrylphosphoinosine; 5-Hydroxyisourate; 5-Hydroxy-2-oxo-4-ureido-2,5-dihydro-1H-imidazole-5-carboxylate; 5-Carboxyamino-1-(5-phospho-D-ribosyl)imidazole; N6-Succino-2-amino-2'-deoxyadenylate; dZMP; dZDP; dZTP; 8-Hydroxyadenine; 2,8-Dihydroxyadenine

Modules complete in this genome
De novo purine biosynthesis, PRPP + glutamine => IMP (M00048)
Adenine ribonucleotide biosynthesis, IMP => ADP,ATP (M00049)
Guanine ribonucleotide biosynthesis, IMP => GDP,GTP (M00050)
Deoxyribonucleotide biosynthesis, ADP/GDP/CDP/UDP => dATP/dGTP/dCTP/dUTP (M00053)
PRPP biosynthesis, ribose-5P => PRPP (M00005)
Guanine ribonucleotide degradation, GMP => Urate (M00959)
Adenine ribonucleotide degradation, AMP => Urate (M00958)

Related pathways
Pentose phosphate pathway; Arginine biosynthesis; Alanine, aspartate and glutamate metabolism; Glycine, serine and threonine metabolism; Histidine metabolism; Glyoxylate and dicarboxylate metabolism; Thiamine metabolism; Riboflavin metabolism; Folate biosynthesis
